Organism: Helianthus annuus
Source: MapMan bin assignment (PLAZA 5.0)

Genes assigned to this bin (2):
- HanXRQChr09g0247451
- HanXRQChr09g0247491

MapMan bin: Vesicle trafficking > exocytic trafficking > secretory vesicle trafficking > ECHIDNA-YIP trafficking complex > component ECHIDNA
Identifier: 22.5.3.2.1
Parent bin: Vesicle trafficking > exocytic trafficking > secretory vesicle trafficking > ECHIDNA-YIP trafficking complex
